A KEGG organism pathway
Organism: Persephonella marina (Prokaryotes > Bacteria > Aquificota > Persephonella)
The steps and any description are KEGG's general ones. This genome's genes are matched to them by orthology.

Interactions and regulation (reference wiring, genes placed by orthology):
- Key: -> activation, -| inhibition, => induced expression, =| repressed expression, --- binding, -+- dissociation, ..> indirect effect, -/- lost interaction, ... state change.
- PERMA_1480 [acrA]/PERMA_1543 [acrA] --- PERMA_1481 [acrB]
- the complex of PERMA_1480 [acrA]/PERMA_1543 [acrA] + PERMA_1481 [acrB] --- PERMA_0682 [tolC] group (PERMA_0682 [tolC], PERMA_0803 [tolC], PERMA_1479 [tolC], PERMA_1544 [tolC])
- lpxA -> KDO2-lipid A

Genes:
- PERMA_0450: N-acetylmuramoyl-L-alanine amidase [K01448; EC 3.5.1.28]
- PERMA_0172: protease do [K04771; EC 3.4.21.107]
- PERMA_1465: protease do [K04771; EC 3.4.21.107]
- PERMA_1480: acriflavin resistance protein AcrE [K03585]
- PERMA_1543: putative efflux transporter, RND family, MFP subunit [K03585]
- PERMA_1481: cation efflux system [K18138]
- PERMA_0682: outer membrane efflux protein [K12340]
- PERMA_0803: outer membrane efflux protein [K12340]
- PERMA_1479: outer membrane efflux protein [K12340]
- PERMA_1544: outer membrane efflux protein [K12340]
- lpxA (PERMA_0355): acyl-(acyl-carrier-protein)-UDP-N-acetylglucosamine O-acyltransferase [K00677; EC 2.3.1.129]

Name of this pathway: Cationic antimicrobial peptide (CAMP) resistance - Persephonella marina
KEGG pathway pmx01503
Class: Human Diseases > Drug resistance: antimicrobial
